AMP biosynthesis via salvage pathway in Bipolaricaulis sanaerobius (SeqCode)

Class: Purine metabolism. Proteins placed by automatic annotation (unreviewed entries).

Sub-pathway: AMP from ADP
Step 1 of 1: adenylate kinase (EC 2.7.4.3). Genes: adk (BARAN1_0672, A0A2X3KYU1)
  AMP + ATP = 2 ADP [RHEA:12973]
